Organism: Eucalyptus grandis
Source: MapMan bin assignment (MapMan 3, Phytozome 201)

GDP mannose (1):
LOC104454336

GDP fucose and fucokinase (1):
LOC104445349

Multiple (2):
XM_030637910.1, LOC104450548

MapMan bin: cell wall > precursor synthesis > NDP sugar pyrophosphorylase
Identifier: 10.1.1
Parent bin: cell wall > precursor synthesis
Child terms with annotated genes: cell wall > precursor synthesis > NDP sugar pyrophosphorylase > GDP mannose (1); cell wall > precursor synthesis > NDP sugar pyrophosphorylase > GDP fucose and fucokinase (1); cell wall > precursor synthesis > NDP sugar pyrophosphorylase > multiple NDP-Sugars (2)
